Urate degradation in Photobacterium frigidiphilum

Class: Purine metabolism. Proteins placed by automatic annotation (unreviewed entries).

Sub-pathway: (S)-allantoin from urate
Step 3 of 3: 2-oxo-4-hydroxy-4-carboxy-5-ureidoimidazoline decarboxylase (EC 4.1.1.97). Genes: uraD (C9J12_20770, A0A2T3JAJ8)
  5-hydroxy-2-oxo-4-ureido-2,5-dihydro-1H-imidazole-5-carboxylate + H(+) = (S)-allantoin + CO2 [RHEA:26301]
